Organism: Alteromonas pelagimontana. Proteins placed by automatic annotation (unreviewed entries).

Sub-pathway: CMP-3-deoxy-D-manno-octulosonate from 3-deoxy-D-manno-octulosonate and CTP
Step 1 of 1: 3-deoxy-manno-octulosonate cytidylyltransferase (EC 2.7.7.38). Genes: kdsB (CA267_017960, A0A6M4MH16)
  3-deoxy-alpha-D-manno-oct-2-ulosonate + CTP = CMP-3-deoxy-beta-D-manno-octulosonate + diphosphate [RHEA:23448]

Pathway: CMP-3-deoxy-D-manno-octulosonate biosynthesis (nucleotide-sugar biosynthesis) in Alteromonas pelagimontana.
